Organism: Daejeonella lutea. Proteins placed by automatic annotation (unreviewed entries).

Sub-pathway: heme O from protoheme
Step 1 of 1: heme o synthase (EC 2.5.1.141). Genes: ctaB (SAMN05661099_2090, A0A1T5D0M7)
  heme b + (2E,6E)-farnesyl diphosphate + H2O = Fe(II)-heme o + diphosphate [RHEA:28070]

Pathway: heme O biosynthesis (porphyrin-containing compound metabolism) in Daejeonella lutea.
